Organism: Pelistega suis. Proteins placed by automatic annotation (unreviewed entries).

Sub-pathway: malonyl-CoA from acetyl-CoA
Step 1 of 1: biotin carboxylase (EC 6.3.4.14). Genes: accC (HKX39_01505, A0A849P550)
  N(6)-biotinyl-L-lysyl-[protein] + hydrogencarbonate + ATP = N(6)-carboxybiotinyl-L-lysyl-[protein] + ADP + phosphate + H(+) [RHEA:13501]
Step 1 of 1: acetyl-CoA carboxytransferase (EC 2.1.3.15). Genes: accD (HKX39_02630, A0A849P241), accA (HKX39_06320, A0A849P616)
  N(6)-carboxybiotinyl-L-lysyl-[protein] + acetyl-CoA = N(6)-biotinyl-L-lysyl-[protein] + malonyl-CoA [RHEA:54728]

Pathway: malonyl-CoA biosynthesis (lipid metabolism) in Pelistega suis.
